# Terpenoid backbone biosynthesis - Thermaerobacter marianensis
KEGG pathway tmr00900
Organism: Thermaerobacter marianensis (Prokaryotes > Bacteria > Clostridia > Thermaerobacter)
Projected from a reference pathway through KEGG orthologs, so not all of it need apply to this organism.
Class: Metabolism > Metabolism of terpenoids and polyketides

Terpenoids, also known as isoprenoids, are a large class of natural products consisting of isoprene (C5) units. There are two biosynthetic pathways, the mevalonate pathway and the non-mevalonate pathway or the MEP/DOXP pathway, for the terpenoid building blocks: isopentenyl diphosphate (IPP) and dimethylallyl diphosphate (DMAPP). The action of prenyltransferases then generates higher-order building blocks: geranyl diphosphate (GPP), farsenyl diphosphate (FPP), and geranylgeranyl diphosphate (GGPP), which are the precursors of monoterpenoids (C10), sesquiterpenoids (C15), and diterpenoids (C20), respectively. Condensation of these building blocks gives rise to the precursors of sterols (C30) and carotenoids (C40). The MEP/DOXP pathway is absent in higher animals and fungi, but in green plants the MEP/DOXP and mevalonate pathways co-exist in separate cellular compartments. The MEP/DOXP pathway, operating in the plastids, is responsible for the formation of essential oil monoterpenes and linalyl acetate, some sesquiterpenes, diterpenes, and carotenoids and phytol. The mevalonate pathway, operating in the cytosol, gives rise to triterpenes, sterols, and most sesquiterpenes.

C5 isoprenoid biosynthesis, non-mevalonate pathway (module M00096, partly present):
(1) D-Glyceraldehyde 3-phosphate + Pyruvate <=> 1-Deoxy-D-xylulose 5-phosphate. Pyruvate + D-Glyceraldehyde 3-phosphate <=> 1-Deoxy-D-xylulose 5-phosphate + CO2 (R05636, EC 2.2.1.7). Catalysed by 1-deoxy-D-xylulose-5-phosphate synthase: Tmar_1167.
(2) 1-Deoxy-D-xylulose 5-phosphate => 2-C-Methyl-D-erythritol 4-phosphate. 2-C-Methyl-D-erythritol 4-phosphate + NADP+ <=> 1-Deoxy-D-xylulose 5-phosphate + NADPH + H+ (R05688, EC 1.1.1.267). Catalysed by 1-deoxy-D-xylulose-5-phosphate reductoisomerase: Tmar_1010.
(3) 2-C-Methyl-D-erythritol 4-phosphate => 4-(Cytidine 5'-diphospho)-2-C-methyl-D-erythritol. 2-C-Methyl-D-erythritol 4-phosphate + CTP <=> 4-(Cytidine 5'-diphospho)-2-C-methyl-D-erythritol + Diphosphate (R05633, EC 2.7.7.60). Catalysed by 2-C-methyl-D-erythritol 4-phosphate cytidylyltransferase / 2-C-methyl-D-erythritol 2,4-cyclodiphosphate synthase: Tmar_2317.
(4) 4-(Cytidine 5'-diphospho)-2-C-methyl-D-erythritol => 2-Phospho-4-(cytidine 5'-diphospho)-2-C-methyl-D-erythritol. 4-(Cytidine 5'-diphospho)-2-C-methyl-D-erythritol + ATP <=> 2-Phospho-4-(cytidine 5'-diphospho)-2-C-methyl-D-erythritol + ADP (R05634, EC 2.7.1.148). Catalysed by 4-diphosphocytidyl-2-C-methyl-D-erythritol kinase: Tmar_0089.
(5) 2-Phospho-4-(cytidine 5'-diphospho)-2-C-methyl-D-erythritol => 2-C-Methyl-D-erythritol 2,4-cyclodiphosphate. 2-Phospho-4-(cytidine 5'-diphospho)-2-C-methyl-D-erythritol <=> 2-C-Methyl-D-erythritol 2,4-cyclodiphosphate + CMP (R05637, EC 4.6.1.12). Catalysed by 2-C-methyl-D-erythritol 4-phosphate cytidylyltransferase / 2-C-methyl-D-erythritol 2,4-cyclodiphosphate synthase: Tmar_2317.
(6) 2-C-Methyl-D-erythritol 2,4-cyclodiphosphate => 1-Hydroxy-2-methyl-2-butenyl 4-diphosphate. 2-C-Methyl-D-erythritol 2,4-cyclodiphosphate + 2 Reduced ferredoxin <=> 1-Hydroxy-2-methyl-2-butenyl 4-diphosphate + H2O + 2 Oxidized ferredoxin (R08689, EC 1.17.7.1). Catalysed by (E)-4-hydroxy-3-methylbut-2-enyl-diphosphate synthase: Tmar_1012. Alternatively: 1-Hydroxy-2-methyl-2-butenyl 4-diphosphate + H2O + Oxidized flavodoxin <=> 2-C-Methyl-D-erythritol 2,4-cyclodiphosphate + Reduced flavodoxin (R10859, EC 1.17.7.3). Catalysed by (E)-4-hydroxy-3-methylbut-2-enyl-diphosphate synthase: Tmar_1012.
(7) 1-Hydroxy-2-methyl-2-butenyl 4-diphosphate => Isopentenyl diphosphate. 1-Hydroxy-2-methyl-2-butenyl 4-diphosphate + 2 Reduced ferredoxin + 2 H+ <=> Isopentenyl diphosphate + 2 Oxidized ferredoxin + H2O (R05884, EC 1.17.7.4). Catalysed by 4-hydroxy-3-methylbut-2-en-1-yl diphosphate reductase: Tmar_0761.
(8) Isopentenyl diphosphate <=> Dimethylallyl diphosphate. Reaction R01123. No gene is listed for this step.

C10-C20 isoprenoid biosynthesis, bacteria (module M00364, partly present):
(1) Dimethylallyl diphosphate + Isopentenyl diphosphate => Geranyl diphosphate. Dimethylallyl diphosphate + Isopentenyl diphosphate <=> Diphosphate + Geranyl diphosphate (R01658, EC 2.5.1.1). Catalysed by geranylgeranyl diphosphate synthase, type II: Tmar_1169.
(2) Geranyl diphosphate + Isopentenyl diphosphate => trans,trans-Farnesyl diphosphate. Geranyl diphosphate + Isopentenyl diphosphate <=> Diphosphate + trans,trans-Farnesyl diphosphate (R02003, EC 2.5.1.10). Catalysed by geranylgeranyl diphosphate synthase, type II: Tmar_1169.
(3) trans,trans-Farnesyl diphosphate + Isopentenyl diphosphate => Geranylgeranyl diphosphate. trans,trans-Farnesyl diphosphate + Isopentenyl diphosphate <=> Diphosphate + Geranylgeranyl diphosphate (R02061, EC 2.5.1.29). Catalysed by geranylgeranyl diphosphate synthase, type II: Tmar_1169.

Further reactions:
Acetyl-CoA <=> Acetoacetyl-CoA. 2 Acetyl-CoA <=> CoA + Acetoacetyl-CoA (R00238, EC 2.3.1.9). Catalysed by acetyl-CoA C-acetyltransferase: Tmar_0274.
1-Hydroxy-2-methyl-2-butenyl 4-diphosphate => Dimethylallyl diphosphate. Dimethylallyl diphosphate + 2 Oxidized ferredoxin + H2O <=> 1-Hydroxy-2-methyl-2-butenyl 4-diphosphate + 2 Reduced ferredoxin + 2 H+ (R08210, EC 1.17.7.4). Catalysed by 4-hydroxy-3-methylbut-2-en-1-yl diphosphate reductase: Tmar_0761.
trans,trans-Farnesyl diphosphate => di-trans,poly-cis-Undecaprenyl diphosphate. trans,trans-Farnesyl diphosphate + 8 Isopentenyl diphosphate <=> di-trans,poly-cis-Undecaprenyl diphosphate + 8 Diphosphate (R06447, EC 2.5.1.31). Catalysed by undecaprenyl diphosphate synthase: Tmar_1008.
